Exopolysaccharide biosynthesis - Pasteurella dagmatis
KEGG pathway pdag00543
Organism: Pasteurella dagmatis (Prokaryotes > Bacteria > other Gammaproteobacteria > Pasteurella)
Projected from a reference pathway through KEGG orthologs, so not all of it need apply to this organism.
Class: Metabolism > Glycan biosynthesis and metabolism

Genes
wecA (4362423_00539): undecaprenyl-phosphate alpha-N-acetylglucosaminyl 1-phosphate transferase [K02851; EC 2.7.8.33, 2.7.8.35]
cysE (4362423_01744): serine acetyltransferase [K00640; EC 2.3.1.30]
